GDP-L-fucose biosynthesis via de novo pathway in Polaribacter gangjinensis

Class: Nucleotide-sugar biosynthesis. Proteins placed by automatic annotation (unreviewed entries).

Sub-pathway: GDP-L-fucose from GDP-alpha-D-mannose
Step 2 of 2: GDP-L-fucose synthase (EC 1.1.1.271). Genes: fcl (BTO13_00290, A0A2S7W852)
  GDP-beta-L-fucose + NADP(+) = GDP-4-dehydro-alpha-D-rhamnose + NADPH + H(+) [RHEA:18885]
